One subsystem of EMBL GEMs Nocardia crassostreae NBRC 100342, a genome-scale metabolic model of Nocardia crassostreae NBRC 100342: 6 reactions and 7 genes.
The model file names no subsystems; reactions are grouped by the subsystem or pathway that their identifiers have in BiGG, VMH, KEGG or MetaCyc, so a group may be only a fragment of its pathway.

reaction | equation | compartment | EC | gene rule | PMID
4 hydroxybenzoate NADPHoxygen oxidoreductase  3 hydroxylating | 4-Hydroxybenzoate + H+ + NADPH + O2 => H2O + NADP+ + 3,4-Dihydroxybenzoate | cytosol | 1.14.13.33 | WP_067536606.1 | -
Protocatechuate 3 4 dioxygenase | O2 + 3,4-Dihydroxybenzoate => 2 H+ + Cis,cis-Butadiene-1,2,4-tricarboxylate | cytosol | 1.13.11.3 | WP_067539556.1 and WP_067539559.1 | -
MUCCY kt | H+ + Cis,cis-Butadiene-1,2,4-tricarboxylate => 4-Carboxymuconolactone | cytosol | 5.5.1.2 | WP_067539553.1 | -
4CMLCL kt | H+ + 4-Carboxymuconolactone => CO2 + 5-Oxo-4,5-dihydrofuran-2-acetate | cytosol | 4.1.1.44 | WP_084529356.1 | -
3-oxoadipate enol-lactone hydrolase | H2O + 5-Oxo-4,5-dihydrofuran-2-acetate => H+ + 3-Oxoadipate | cytosol | 3.1.1.24 | WP_067543556.1 or WP_084529714.1 | -
3-oxoadipate CoA-transferase | Succinyl-CoA + 3-Oxoadipate => 3-Oxoadipyl-CoA + Succinate | cytosol | 2.8.3.6 | - | -

Subsystem: Aromatic Compounds Degradation, B Ketoadipate pathway